# Nicotinate and nicotinamide metabolism - Martes martes (European pine marten)
KEGG pathway mmaq00760
Organism: Martes martes (European pine marten)
Genes are placed on KEGG's reference pathway by orthology. The organism may not use every step.
Only part of this genome's gene assignments is listed here.
Class: Metabolism > Metabolism of cofactors and vitamins

Reactions
- Nicotinate D-ribonucleotide <=> Deamino-NAD+. ATP + Nicotinate D-ribonucleotide <=> Diphosphate + Deamino-NAD+ (R03005, EC 2.7.7.1, 2.7.7.18). Catalysed by nicotinamide mononucleotide adenylyltransferase: NMNAT3 (308342080), NMNAT1 (308342362), NMNAT2 (308356201).
- Deamino-NAD+ => NAD+. ATP + Deamino-NAD+ + L-Glutamine + H2O <=> AMP + Diphosphate + NAD+ + L-Glutamate (R00257, EC 6.3.5.1). Catalysed by NAD+ synthase (glutamine-hydrolysing): NADSYN1 (308351747).
- Nicotinate D-ribonucleotide => Nicotinate D-ribonucleoside. Nicotinate D-ribonucleotide + H2O <=> Nicotinate D-ribonucleoside + Orthophosphate (R03346, EC 3.1.3.5). Catalysed by 5'-nucleotidase: NT5C1A (308342337), LOC308349172 (308349172), NT5C2 (308355300), NT5C (308356862), NT5M (308357285).
- Deamino-NAD+ => Nicotinate D-ribonucleotide. Deamino-NAD+ + H2O <=> AMP + Nicotinate D-ribonucleotide (R03004, EC 3.6.1.22, 3.6.1.9). Catalysed by ectonucleotide pyrophosphatase/phosphodiesterase family member 1/3: ENPP3 (308344093), ENPP1 (308344745); NAD+ diphosphatase: NUDT12 (308343387), NUDT13 (308354826).
- 1-Methylnicotinamide => N1-Methyl-4-pyridone-5-carboxamide. 1-Methylnicotinamide + Oxygen + H2O <=> N1-Methyl-4-pyridone-5-carboxamide + Hydrogen peroxide + H+ (R04085, EC 1.2.3.1). Catalysed by aldehyde oxidase: LOC308340042 (308340042), LOC308340044 (308340044), LOC308340373 (308340373).
- 1-Methylnicotinamide => N1-Methyl-2-pyridone-5-carboxamide. 1-Methylnicotinamide + Oxygen + H2O <=> N1-Methyl-2-pyridone-5-carboxamide + Hydrogen peroxide + H+ (R08408, EC 1.2.3.1). Catalysed by aldehyde oxidase: LOC308340042, LOC308340044, LOC308340373.
- NAD+ => Nicotinamide D-ribonucleotide. NAD+ + H2O <=> AMP + Nicotinamide D-ribonucleotide (R00103, EC 3.6.1.22, 3.6.1.9). Catalysed by ectonucleotide pyrophosphatase/phosphodiesterase family member 1/3: ENPP3, ENPP1; NAD+ diphosphatase: NUDT12, NUDT13.
- Nicotinamide D-ribonucleotide <=> NAD+. ATP + Nicotinamide D-ribonucleotide <=> Diphosphate + NAD+ (R00137, EC 2.7.7.1, 2.7.7.18). Catalysed by nicotinamide mononucleotide adenylyltransferase: NMNAT3, NMNAT1, NMNAT2.
- NAD+ => Nicotinamide. NAD+ + Histone N6-acetyl-L-lysine + H2O <=> Nicotinamide + Histone-L-lysine + O-Acetyl-ADP-ribose + H+ (R10633, EC 2.3.1.286). Catalysed by NAD-dependent protein deacetylase sirtuin 3: SIRT3 (308338057); NAD-dependent protein deacetylase sirtuin 5: SIRT5 (308344273).
- NAD+ => Nicotinamide. NAD+ + Protein N6-acetyl-L-lysine + H2O <=> Nicotinamide + Protein lysine + O-Acetyl-ADP-ribose + H+ (R10634, EC 2.3.1.286). Catalysed by NAD-dependent protein deacetylase sirtuin 3: SIRT3; NAD-dependent protein deacetylase sirtuin 5: SIRT5.
- NAD+ <=> NADP+. NADPH + NAD+ + H+ <=> NADP+ + NADH + H+ (R13176, EC 7.1.1.1). Catalysed by proton-translocating NAD(P)+ transhydrogenase: NNT (308342876).
- Nicotinamide D-ribonucleotide => Nicotinamide-beta-riboside. Nicotinamide D-ribonucleotide + H2O <=> Nicotinamide-beta-riboside + Orthophosphate (R02323, EC 3.1.3.5). Catalysed by 5'-nucleotidase: NT5C1A, LOC308349172, NT5C2, NT5C, NT5M.

Modules complete in this genome
- NAD biosynthesis, tryptophan => quinolinate => NAD (M00912)
